Organism: Arabis alpina
Source: PlantRegMap
Method: promoter motif matches that lie in conserved elements or pass the FunTFBS conservation filter

Targets with a functional binding site (FunTFBS) (14):
AALP_AA1G084200, AALP_AA8G455000, AALP_AA1G193200, AALP_AA7G279600, AALP_AA1G278100, AALP_AA6G126800, AALP_AA8G248900, AALP_AA5G280700, AALP_AA5G285000, AALP_AAs39140U000400, AALP_AA3G339400, AALP_AAs39140U000500, AALP_AA5G285100, AALP_AA4G152000

Targets with a motif in a conserved element (47):
AALP_AA5G225800, AALP_AA2G199500, AALP_AA8G306900, AALP_AA3G102100, AALP_AA5G225700, AALP_AA6G353500, AALP_AA7G190800, AALP_AA5G253000, AALP_AA4G144300, AALP_AA5G011000, AALP_AA3G121300, AALP_AA2G208600, AALP_AA6G071500, AALP_AA4G157800, AALP_AA5G049300, AALP_AA7G103800, AALP_AA2G247300, AALP_AA2G094400, AALP_AA4G251400, AALP_AA5G083100, AALP_AA4G131600, AALP_AA5G053900, AALP_AA8G439900, AALP_AA8G451100, AALP_AA6G285100,
AALP_AA7G004300, AALP_AA5G101700, AALP_AA6G288400, AALP_AA3G335700, AALP_AA5G238200, AALP_AA5G258900, AALP_AA7G046400, AALP_AA4G228100, AALP_AA8G439800, AALP_AA3G162400, AALP_AA2G018800, AALP_AAs39140U000900, AALP_AA8G475600, AALP_AAs66747U002300, AALP_AA4G045600, AALP_AA4G048100, AALP_AA8G341900, AALP_AA8G505500, AALP_AA3G221200, AALP_AA8G360200, AALP_AA1G081500, AALP_AA4G071900

Regulon: AALP_AA2G122800 targets
